EMBL GEMs Chryseobacterium zeae DSM 27623: Histidine metabolism
Organism: Chryseobacterium zeae DSM 27623
13 reactions and 12 genes.
The model file names no subsystems; reactions are grouped by the subsystem or pathway that their identifiers have in BiGG, VMH, KEGG or MetaCyc, so a group may be only a fragment of its pathway.

reaction | equation | compartment | EC | gene rule | PMID
Imidazoleglycerol-phosphate dehydratase | D-erythro-1-(Imidazol-4-yl)glycerol 3-phosphate => H2O + 3-(Imidazol-4-yl)-2-oxopropyl phosphate | cytosol | 4.2.1.19 | WP_074236794.1 | -
Histidinol-phosphate transaminase | L-Glutamate + 3-(Imidazol-4-yl)-2-oxopropyl phosphate => 2-Oxoglutarate + L-Histidinol phosphate | cytosol | 2.6.1.9 | WP_074234609.1 or WP_074236793.1 | -
Histidinol-phosphatase | H2O + L-Histidinol phosphate => L-Histidinol + Phosphate | cytosol | 3.1.3.15 | WP_074236794.1 | -
Histidinol dehydrogenase | H2O + L-Histidinol + 2 NAD+ => 3 H+ + L-Histidine + 2 NADH | cytosol | 1.1.1.23 | WP_074237034.1 | -
Histidase r | L-Histidine => Ammonium + Urocanate | cytosol | 4.3.1.3 | WP_074236415.1 | -
Urocanase | H2O + Urocanate => 4-Imidazolone-5-propanoate | cytosol | 4.2.1.49 | WP_074233724.1 | -
Imidazolonepropionase | H2O + 4-Imidazolone-5-propanoate => H+ + N-Formimidoyl-L-glutamate | cytosol | 3.5.2.7 | WP_074236172.1 | -
Formimidoylglutamase | H+ + H2O + N-Formimidoyl-L-glutamate => L-Glutamate + Formamide | cytosol | 3.5.3.8 | WP_074236173.1 | -
Phosphoribosylpyrophosphate synthetase | ATP + Alpha-D-Ribose 5-phosphate <=> AMP + H+ + 5-Phospho-alpha-D-ribose 1-diphosphate | cytosol | 2.7.6.1 | WP_074235804.1 | -
ATP phosphoribosyltransferase | ATP + 5-Phospho-alpha-D-ribose 1-diphosphate => Diphosphate + 1-(5-Phosphoribosyl)-ATP | cytosol | 2.4.2.17 | WP_083600827.1 | -
Phosphoribosyl-ATP pyrophosphatase | H2O + 1-(5-Phosphoribosyl)-ATP => H+ + Diphosphate + 1-(5-Phosphoribosyl)-AMP | cytosol | 3.6.1.31 | WP_074236797.1 or WP_074237034.1 | -
Phosphoribosyl-AMP cyclohydrolase | H2O + 1-(5-Phosphoribosyl)-AMP => 1-(5-Phosphoribosyl)-5-[(5-phosphoribosylamino)methylideneamino]imidazole-4-carboxamide | cytosol | 3.5.4.19 | WP_074236797.1 or WP_074237034.1 | -
1-(5-phosphoribosyl)-5-[(5-phosphoribosylamino)methylideneamino)imidazole-4-carboxamide isomerase | 1-(5-Phosphoribosyl)-5-[(5-phosphoribosylamino)methylideneamino]imidazole-4-carboxamide <=> 5-[(5-phospho-1-deoxyribulos-1-ylamino)methylideneamino]-1-(5-phosphoribosyl)imidazole-4-carboxamide | cytosol | 5.3.1.16 | WP_074236795.1 | -